Organism: Psychrobacillus glaciei PB01, genome GCF_008973485.1 (Bacilli); 8 of 27 orthologous groups of one pathway present.

- GspE, Type II secretion system/type IV pilus assembly ATPase GspE/PulE/PilB (COG2804): PB01_RS11575 (WP_151700343.1, 338 aa), PB01_RS12335 (WP_151700480.1, 554 aa)
- GspF, Type II secretion system/type IV pilus membrane platform protein GspF/PulF/PilC (COG1459): PB01_RS11570 (WP_151700342.1, 354 aa), PB01_RS12325 (WP_151700478.1, 401 aa)
- GspL, Type II secretion system/type IV pilus alignment protein GspL/PulL/PilM (COG4972): PB01_RS12315 (WP_151700477.1, 324 aa)
- GspM, Type II secretion system/type IV pilus alignment protein GspM/PulM/PilN (COG3166): PB01_RS12310 (WP_151700476.1, 196 aa)
- GspO, Type II secretion system/type IV prepilin peptidase GspO/PulO/PilD (COG1989): PB01_RS12295 (WP_151700473.1, 251 aa)
- GspO, Type II secretion system/type IV prepilin peptidase GspO/PulO/PilD (COG2165): PB01_RS11555 (WP_151700339.1, 102 aa), PB01_RS11560 (WP_192797349.1, 143 aa), PB01_RS12320 (WP_318837454.1, 164 aa), PB01_RS12345 (WP_151700482.1, 150 aa)
- PilO, Type II secretion system/type IV pilus alignment protein PilO (COG3167): PB01_RS12305 (WP_151700475.1, 228 aa)
- PilT, Type IV pilus retraction ATPase PilT/PilU (COG2805): PB01_RS12330 (WP_151700479.1, 346 aa)
Not found in this genome: EpsS (COG6003), FimT (COG4970), GspC (COG3031), GspD (COG1450), GspN (COG6001), GspS (COG6002), ComE (COG4796), PulJ (COG4795), FimV (COG3170), PilA (COG4969), PilE (COG4968), PilF (COG3063), PilJ (COG6004), PilV (COG4967), PilW (COG4966), PilX (COG4726), PilY1 (COG3419), PilX2 (COG6006), PilY2 (COG6005)

Pathway or system: Type II secretion/Type IV pili.
